# Biotin metabolism - Streptococcus uberis
KEGG pathway sub00780
Organism: Streptococcus uberis (Prokaryotes > Bacteria > Bacilli > Streptococcus)
Genes are placed on KEGG's reference pathway by orthology. The organism may not use every step.
Class: Metabolism > Metabolism of cofactors and vitamins

Biotin (vitamin H or vitamin B7) is the essential cofactor of biotin-dependent carboxylases, such as pyruvate carboxylase and acetyl-CoA carboxylase. Mammals cannot synthesize biotin, while in bacteria, fungi, and plants it is synthesized from pimelate thioester through different pathways. In E. coli and many organisms, pimelate thioester is derived from malonyl-ACP. The pathway starts with the methylation to malonyl-ACP methyl ester, followed by the fatty acid chain elongation cycle to form pimeloyl-ACP methyl ester, which is then demethylated to form pimeloyl-ACP. Pimeloyl-ACP is converted to biotin through the final four steps in the biotin bicyclic ring assembly, which are conserved among biotin-producing organisms. In B. subtilis, biotin is derived from pimeloyl-ACP formed by oxidative cleavage of long-chain acyl-ACPs. Some bacteria synthesize biotin from pimeloyl-CoA derived from pimelate. Biotin is covalently attached to biotin-dependent carboxylase by biotin protein ligase, also known as holocarboxylase synthase in mammals, to form an active holocarboxylase. After degradation of the biotinylated carboxylase into biocytin, it is further degraded by biotinidase to release free biotin, which is recycled in holocarboxylase synthesis. Biotin is catabolized by beta-oxidation of the valeric acid side chain or oxidation of sulfur in the heterocyclic ring.

Pimeloyl-ACP biosynthesis, BioC-BioH pathway, malonyl-ACP => pimeloyl-ACP (module M00572, partly present):
1) Malonyl-[acyl-carrier protein] => Malonyl-[acp] methyl ester. Reaction R09543. No gene is listed for this step.
2) Malonyl-[acp] methyl ester => 3-Ketoglutaryl-[acp] methyl ester. Malonyl-[acp] methyl ester + Malonyl-[acyl-carrier protein] <=> 3-Ketoglutaryl-[acp] methyl ester + CO2 + Acyl-carrier protein (R10115, EC 2.3.1.179). Catalysed by 3-oxoacyl-[acyl-carrier-protein] synthase II: fabF (SUB1495).
3) 3-Ketoglutaryl-[acp] methyl ester => 3-Hydroxyglutaryl-[acp] methyl ester. 3-Ketoglutaryl-[acp] methyl ester + NADPH + H+ <=> 3-Hydroxyglutaryl-[acp] methyl ester + NADP+ (R10116, EC 1.1.1.100). Catalysed by 3-oxoacyl-[acyl-carrier protein] reductase: SUB0465, fabG (SUB1496).
4) 3-Hydroxyglutaryl-[acp] methyl ester => Enoylglutaryl-[acp] methyl ester. 3-Hydroxyglutaryl-[acp] methyl ester <=> Enoylglutaryl-[acp] methyl ester + H2O (R10117, EC 4.2.1.59). Catalysed by 3-hydroxyacyl-[acyl-carrier-protein] dehydratase: fabZ (SUB1493).
5) Enoylglutaryl-[acp] methyl ester => Glutaryl-[acp] methyl ester. Reaction R10118. No gene is listed for this step.
6) Glutaryl-[acp] methyl ester => 3-Ketopimeloyl-[acp] methyl ester. Glutaryl-[acp] methyl ester + Malonyl-[acyl-carrier protein] <=> 3-Ketopimeloyl-[acp] methyl ester + CO2 + Acyl-carrier protein (R10119, EC 2.3.1.179). Catalysed by 3-oxoacyl-[acyl-carrier-protein] synthase II: fabF.
7) 3-Ketopimeloyl-[acp] methyl ester => 3-Hydroxypimeloyl-[acp] methyl ester. 3-Ketopimeloyl-[acp] methyl ester + NADPH + H+ <=> 3-Hydroxypimeloyl-[acp] methyl ester + NADP+ (R10120, EC 1.1.1.100). Catalysed by 3-oxoacyl-[acyl-carrier protein] reductase: SUB0465, fabG.
8) 3-Hydroxypimeloyl-[acp] methyl ester => Enoylpimeloyl-[acp] methyl ester. 3-Hydroxypimeloyl-[acp] methyl ester <=> Enoylpimeloyl-[acp] methyl ester + H2O (R10121, EC 4.2.1.59). Catalysed by 3-hydroxyacyl-[acyl-carrier-protein] dehydratase: fabZ.
9) Enoylpimeloyl-[acp] methyl ester => Pimeloyl-[acyl-carrier protein] methyl ester. Reaction R10122. No gene is listed for this step.
10) Pimeloyl-[acyl-carrier protein] methyl ester => Pimeloyl-[acyl-carrier protein]. Reaction R09725. No gene is listed for this step.

Further reactions:
- Biotin => Biotinyl-5'-AMP. ATP + Biotin <=> Diphosphate + Biotinyl-5'-AMP (R01074, EC 6.3.4.15). Catalysed by BirA family transcriptional regulator, biotin operon repressor / biotin---[acetyl-CoA-carboxylase] ligase: birA (SUB1213).
- Biotinyl-5'-AMP => Holo-[carboxylase]. Biotinyl-5'-AMP + Apo-[carboxylase] <=> AMP + Holo-[carboxylase] (R05145, EC 6.3.4.15). Catalysed by BirA family transcriptional regulator, biotin operon repressor / biotin---[acetyl-CoA-carboxylase] ligase: birA.
